Chorismate biosynthesis in Aspergillus clavatus NRRL 1

Class: Metabolic intermediate biosynthesis. Proteins placed by automatic annotation (unreviewed entries).

Sub-pathway: chorismate from D-erythrose 4-phosphate and phosphoenolpyruvate
Step 1 of 7: 3-deoxy-7-phosphoheptulonate synthase (EC 2.5.1.54). Genes: ACLA_048080 (A1CHI4), ACLA_077790 (A1CLQ3)
  D-erythrose 4-phosphate + phosphoenolpyruvate + H2O = 7-phospho-2-dehydro-3-deoxy-D-arabino-heptonate + phosphate [RHEA:14717]
Step 7 of 7: chorismate synthase (EC 4.2.3.5). Genes: ACLA_027610 (A1CQW8)
  5-O-(1-carboxyvinyl)-3-phosphoshikimate = chorismate + phosphate [RHEA:21020]
